MapMan bin: RNA processing > RNA surveillance > non-canonical RNA decapping and decay
Species: Lolium perenne
Database: MapMan bin assignment (PLAZA 5.0)
Identifier: 16.4.3
Parent bin: RNA processing > RNA surveillance
Child terms with annotated genes: RNA processing > RNA surveillance > non-canonical RNA decapping and decay > decapping nuclease (DXO1) (2); RNA processing > RNA surveillance > non-canonical RNA decapping and decay > exoribonuclease (RAT1/XRN2) (1)

RNA processing > RNA surveillance > non-canonical RNA decapping and decay > decapping nuclease (DXO1) (2):
V3.Lp_chr3_0G22842 V3.Lp_chr1_0G13174

RNA processing > RNA surveillance > non-canonical RNA decapping and decay > exoribonuclease (RAT1/XRN2) (1):
V3.Lp_chr3_0G20606
